Organism: Vanilla planifolia
Source: MapMan bin assignment (PLAZA 5.0)

Factor (1):
HPP92_013522

Factor (2):
HPP92_021933, HPP92_021934

Factor (2):
HPP92_008928 HPP92_008940

Factor (1):
HPP92_011874

Factor (1):
HPP92_006935

MapMan bin: RNA biosynthesis > RNA polymerase II-dependent transcription > RNA polymerase-II assembly and nuclear import
Identifier: 15.3.1
Parent bin: RNA biosynthesis > RNA polymerase II-dependent transcription
Child terms with annotated genes: RNA biosynthesis > RNA polymerase II-dependent transcription > RNA polymerase-II assembly and nuclear import > assembly factor (RPAP3) (1); RNA biosynthesis > RNA polymerase II-dependent transcription > RNA polymerase-II assembly and nuclear import > nuclear import factor (RIMA) (2); RNA biosynthesis > RNA polymerase II-dependent transcription > RNA polymerase-II assembly and nuclear import > nuclear import factor (GPN1/QQT2) (2); RNA biosynthesis > RNA polymerase II-dependent transcription > RNA polymerase-II assembly and nuclear import > nuclear import factor (GPN2/QQT1) (1); RNA biosynthesis > RNA polymerase II-dependent transcription > RNA polymerase-II assembly and nuclear import > nuclear import factor (GPN3) (1)
